Target: Dclk1
Organism: Mus musculus (translated from human by orthology)
Evidence: text mining, prediction, high-throughput screens or automatic expansion of pathway diagrams; not curated as such by hand
Identifier: Q9JLM8
Protein name: Serine/threonine-protein kinase DCLK1

Text-mined or predicted regulation:
Phosphorylation at Ser305 by Prkacb [KEA; PMID 17570479]
Phosphorylation at Ser307 by Cdk2 [KEA; PMID 17570479]; Rps6ka3 [KEA; PMID 17570479]
Phosphorylation at Ser352 by Rps6ka3 [KEA; PMID 17570479]
Phosphorylation at Ser754 by Csnk1g2 [KEA; PMID 17570479]